Organism: Candidatus Pantoea deserta. Proteins placed by automatic annotation (unreviewed entries).

Sub-pathway: glycerone phosphate from L-rhamnose
Step 1 of 3: L-rhamnose isomerase (EC 5.3.1.14). Genes: rhaA (BBB56_16910, A0A3N4NQH3)
  L-rhamnopyranose = L-rhamnulose [RHEA:23160]
Step 2 of 3: rhamnulokinase (EC 2.7.1.5). Genes: rhaB (BBB56_16905, A0A3N4NNJ1)
  L-rhamnulose + ATP = L-rhamnulose 1-phosphate + ADP + H(+) [RHEA:20117]
Step 3 of 3: rhamnulose-1-phosphate aldolase (EC 4.1.2.19). Genes: rhaD (BBB56_16915, A0A3N4NYE6)
  L-rhamnulose 1-phosphate = (S)-lactaldehyde + dihydroxyacetone phosphate [RHEA:19689]

Pathway: L-rhamnose degradation (carbohydrate degradation) in Candidatus Pantoea deserta.
